Guanine degradation in Tibeticola sediminis

Class: Purine metabolism. Proteins placed by automatic annotation (unreviewed entries).

Sub-pathway: xanthine from guanine
Step 1 of 1: guanine deaminase (EC 3.5.4.3). Genes: EDC62_2178 (A0A3N4U3N6)
  guanine + H2O + H(+) = xanthine + NH4(+) [RHEA:14665]
